Pyrimidine metabolism - Cronobacter dublinensis
KEGG pathway cdm00240
Organism: Cronobacter dublinensis (Prokaryotes > Bacteria > Enterobacteria > Cronobacter)
Derived from the reference map by orthology, which does not show that the pathway is active here.
Class: Metabolism > Nucleotide metabolism

## De novo pyrimidine biosynthesis, glutamine (+ PRPP) => UMP (module M00051, complete in this genome)
Step 1: L-Glutamine => Carbamoyl phosphate. 2 ATP + L-Glutamine + HCO3- + H2O <=> 2 ADP + Orthophosphate + L-Glutamate + Carbamoyl phosphate (R00575, EC 6.3.5.5). Catalysed by carbamoyl-phosphate synthase large subunit: carB (AFK67_03415); carbamoyl-phosphate synthase small subunit: AFK67_03410.
Step 2: Carbamoyl phosphate => N-Carbamoyl-L-aspartate. Carbamoyl phosphate + L-Aspartate <=> Orthophosphate + N-Carbamoyl-L-aspartate (R01397, EC 2.1.3.2). Catalysed by aspartate carbamoyltransferase catalytic subunit: AFK67_02590; aspartate carbamoyltransferase regulatory subunit: AFK67_02585.
Step 3: N-Carbamoyl-L-aspartate <=> (S)-Dihydroorotate. (S)-Dihydroorotate + H2O <=> N-Carbamoyl-L-aspartate (R01993, EC 3.5.2.3). Catalysed by dihydroorotase: AFK67_07805, AFK67_17715.
Step 4: (S)-Dihydroorotate <=> Orotate. (S)-Dihydroorotate + Quinone <=> Orotate + Hydroquinone (R01868, EC 1.3.5.2). Catalysed by dihydroorotate dehydrogenase: AFK67_07370.
Step 5: Orotate + 5-Phospho-alpha-D-ribose 1-diphosphate <=> Orotidine 5'-phosphate. Orotidine 5'-phosphate + Diphosphate <=> Orotate + 5-Phospho-alpha-D-ribose 1-diphosphate (R01870, EC 2.4.2.10). Catalysed by orotate phosphoribosyltransferase: pyrE (AFK67_20275).
Step 6: Orotidine 5'-phosphate => UMP. Orotidine 5'-phosphate <=> UMP + CO2 (R00965, EC 4.1.1.23). Catalysed by orotidine-5'-phosphate decarboxylase: AFK67_10845.

## Pyrimidine deoxyribonucleotide biosynthesis, UDP => dTTP (module M00938, complete in this genome)
Step 1: UDP => dUDP. dUDP + Thioredoxin disulfide + H2O <=> Thioredoxin + UDP (R02018, EC 1.17.4.1). Catalysed by ribonucleoside-diphosphate reductase alpha chain: AFK67_16180, AFK67_14040; ribonucleoside-diphosphate reductase beta chain: AFK67_16185, AFK67_14045.
Step 2: dUDP <=> dUTP. ATP + dUDP <=> ADP + dUTP (R02331, EC 2.7.4.6). Catalysed by nucleoside-diphosphate kinase: AFK67_15140.
Step 3: dUTP => dUMP. dUTP + H2O <=> dUMP + Diphosphate (R02100, EC 3.6.1.23). Catalysed by dUTP diphosphatase: AFK67_20265.
Step 4: dUMP => dTMP. dUMP + 5,10-Methylenetetrahydrofolate <=> Dihydrofolate + dTMP (R02101, EC 2.1.1.45). Catalysed by thymidylate synthase: AFK67_16690.
Step 5: dTMP => dTDP. ATP + dTMP <=> ADP + dTDP (R02094, EC 2.7.4.9). Catalysed by dTMP kinase: AFK67_07990.
Step 6: dTDP <=> dTTP. ATP + dTDP <=> ADP + dTTP (R02093, EC 2.7.4.6). Catalysed by nucleoside-diphosphate kinase: AFK67_15140.

## Pyrimidine ribonucleotide biosynthesis, UMP => UDP/UTP,CDP/CTP (module M00052, complete in this genome)
Step 1: UMP <=> UDP. ATP + UMP <=> ADP + UDP (R00158, EC 2.7.4.22). Catalysed by uridylate kinase: AFK67_04005.
Step 2: UDP <=> UTP. ATP + UDP <=> ADP + UTP (R00156, EC 2.7.4.6). Catalysed by nucleoside-diphosphate kinase: AFK67_15140.
Step 3: UTP => CTP. ATP + UTP + Ammonia <=> ADP + Orthophosphate + CTP (R00571, EC 6.3.4.2). Catalysed by CTP synthase: pyrG (AFK67_16515). Alternatively: ATP + UTP + L-Glutamine + H2O <=> ADP + Orthophosphate + CTP + L-Glutamate (R00573, EC 6.3.4.2). Catalysed by CTP synthase: pyrG.
Step 4: CTP <=> CDP. ATP + CDP <=> ADP + CTP (R00570, EC 2.7.4.6). Catalysed by nucleoside-diphosphate kinase: AFK67_15140.

## Pyrimidine degradation, uracil => 3-hydroxypropanoate (module M00939, complete in this genome)
Step 1: Uracil => (Z)-3-Ureidoacrylate peracid. Uracil + Reduced FMN + Oxygen <=> (Z)-3-Ureidoacrylate peracid + FMN (R09936, EC 1.14.99.46). Catalysed by pyrimidine oxygenase: AFK67_07585; flavin reductase: AFK67_07560.
Step 2: (Z)-3-Ureidoacrylate peracid => (Z)-3-Peroxyaminoacrylate. (Z)-3-Ureidoacrylate peracid + H2O <=> (Z)-3-Peroxyaminoacrylate + Carbamate (R09947, EC 3.5.1.110). Catalysed by ureidoacrylate peracid hydrolase: AFK67_07580.
Step 3: (Z)-3-Peroxyaminoacrylate <=> Aminoacrylate (R09982). Catalysed by aminoacrylate peracid reductase: AFK67_07575.
Step 4: Aminoacrylate => 3-Oxopropanoate. Aminoacrylate + H2O <=> 3-Oxopropanoate + Ammonia (R09983, EC 3.5.1.-). Catalysed by aminoacrylate hydrolase: AFK67_07570.
Step 5: 3-Oxopropanoate => 3-Hydroxypropanoate. 3-Hydroxypropanoate + NADP+ <=> 3-Oxopropanoate + NADPH + H+ (R09289, EC 1.1.1.-). Catalysed by 3-hydroxypropanoate dehydrogenase: AFK67_07565; 3-hydroxy acid dehydrogenase / malonic semialdehyde reductase: AFK67_10155.

## Deoxyribonucleotide biosynthesis, ADP/GDP/CDP/UDP => dATP/dGTP/dCTP/dUTP (module M00053, complete in this genome)
Step 1: ADP => dADP. dADP + Thioredoxin disulfide + H2O <=> Thioredoxin + ADP (R02017, EC 1.17.4.1). Catalysed by ribonucleoside-diphosphate reductase alpha chain: AFK67_16180, AFK67_14040; ribonucleoside-diphosphate reductase beta chain: AFK67_16185, AFK67_14045.
Step 2: dADP => dATP. ATP + dADP <=> ADP + dATP (R01137, EC 2.7.4.6). Catalysed by nucleoside-diphosphate kinase: AFK67_15140.
Step 3: New starting compound: GDP => dGDP. dGDP + Thioredoxin disulfide + H2O <=> GDP + Thioredoxin (R02019, EC 1.17.4.1). Catalysed by ribonucleoside-diphosphate reductase alpha chain: AFK67_16180, AFK67_14040; ribonucleoside-diphosphate reductase beta chain: AFK67_16185, AFK67_14045.
Step 4: dGDP => dGTP. ATP + dGDP <=> ADP + dGTP (R01857, EC 2.7.4.6). Catalysed by nucleoside-diphosphate kinase: AFK67_15140.
Step 5: New starting compound: CDP => dCDP. dCDP + Thioredoxin disulfide + H2O <=> Thioredoxin + CDP (R02024, EC 1.17.4.1). Catalysed by ribonucleoside-diphosphate reductase alpha chain: AFK67_16180, AFK67_14040; ribonucleoside-diphosphate reductase beta chain: AFK67_16185, AFK67_14045.
Step 6: dCDP <=> dCTP. ATP + dCDP <=> ADP + dCTP (R02326, EC 2.7.4.6). Catalysed by nucleoside-diphosphate kinase: AFK67_15140.
Step 7: New starting compound: UDP => dUDP. Reaction R02018 (AFK67_16180, AFK67_14040, AFK67_16185, AFK67_14045), as in step 1 of module M00938.
Step 8: dUDP <=> dUTP. Reaction R02331 (AFK67_15140), as in step 2 of module M00938.

## Further reactions
  Uracil => UMP. UMP + Diphosphate <=> Uracil + 5-Phospho-alpha-D-ribose 1-diphosphate (R00966, EC 2.4.2.9). Catalysed by uracil phosphoribosyltransferase: upp (AFK67_15045).
  UMP => Uridine. UMP + H2O <=> Uridine + Orthophosphate (R00963, EC 3.1.3.5, 3.1.3.-). Catalysed by 5'-nucleotidase: AFK67_06135; 5'/3'-nucleotidase: surE (AFK67_16400); pyrimidine 5'-nucleotidase: AFK67_03075; 5'-nucleotidase / UDP-sugar diphosphatase: ushA (AFK67_05410).
  Uridine => UMP. ATP + Uridine <=> ADP + UMP (R00964, EC 2.7.1.48). Catalysed by uridine kinase: AFK67_13310.
  UMP => Uracil. UMP + H2O <=> Uracil + D-Ribose 5-phosphate (R12955, EC 3.2.2.10). Catalysed by pyrimidine/purine-5'-nucleotide nucleosidase: AFK67_16570.
  Uridine => UMP. UTP + Uridine <=> UDP + UMP (R00967). Catalysed by uridine kinase: AFK67_13310.
  Uridine => UMP. GTP + Uridine <=> GDP + UMP (R00968, EC 2.7.1.48). Catalysed by uridine kinase: AFK67_13310.
  Uridine => UMP. ITP + Uridine <=> IDP + UMP (R00970). Catalysed by uridine kinase: AFK67_13310.
  Uridine => Uracil. Uridine + H2O <=> Uracil + D-Ribose (R01080, EC 3.2.2.3, 3.2.2.8). Catalysed by non-specific riboncleoside hydrolase: AFK67_03390.
  Uridine <=> Uracil. Uridine + Orthophosphate <=> Uracil + alpha-D-Ribose 1-phosphate (R01876, EC 2.4.2.2, 2.4.2.3). Catalysed by uridine phosphorylase: AFK67_01460; purine/pyrimidine-nucleoside phosphorylase: AFK67_04850.
  Uridine => UMP. dGTP + Uridine <=> dGDP + UMP (R01880). Catalysed by uridine kinase: AFK67_13310.
  Uridine => UMP. dTTP + Uridine <=> dTDP + UMP (R02097). Catalysed by uridine kinase: AFK67_13310.
  Uridine => UMP. dCTP + Uridine <=> dCDP + UMP (R02327). Catalysed by uridine kinase: AFK67_13310.
  Uridine => UMP. dUTP + Uridine <=> dUDP + UMP (R02332). Catalysed by uridine kinase: AFK67_13310.
  dUMP => dUDP. ATP + dUMP <=> ADP + dUDP (R02098, EC 2.7.4.9). Catalysed by dTMP kinase: AFK67_07990.
  dUMP => Deoxyuridine. dUMP + H2O <=> Deoxyuridine + Orthophosphate (R02102, EC 3.1.3.5, 3.1.3.89, 3.1.3.-). Catalysed by 5'-nucleotidase: AFK67_06135; 5'/3'-nucleotidase: surE; 5'-deoxynucleotidase: AFK67_14225; pyrimidine 5'-nucleotidase: AFK67_03075; 5'-nucleotidase / UDP-sugar diphosphatase: ushA.
  Deoxyuridine => dUMP. ATP + Deoxyuridine <=> ADP + dUMP (R02099, EC 2.7.1.21). Catalysed by thymidine kinase: AFK67_11050.
  Deoxyuridine <=> Uracil. Deoxyuridine + Orthophosphate <=> Uracil + 2-Deoxy-D-ribose 1-phosphate (R02484, EC 2.4.2.3, 2.4.2.4). Catalysed by uridine phosphorylase: AFK67_01460; thymidine phosphorylase: AFK67_03110.
  dTMP => Thymidine. dTMP + H2O <=> Thymidine + Orthophosphate (R01569, EC 3.1.3.5, 3.1.3.89, 3.1.3.-). Catalysed by 5'-nucleotidase: AFK67_06135; 5'/3'-nucleotidase: surE; 5'-deoxynucleotidase: AFK67_14225; pyrimidine 5'-nucleotidase: AFK67_03075; 5'-nucleotidase / UDP-sugar diphosphatase: ushA.
  Thymidine => dTMP. ATP + Thymidine <=> ADP + dTMP (R01567, EC 2.7.1.21). Catalysed by thymidine kinase: AFK67_11050.
  dTMP => Thymine. dTMP + H2O <=> Thymine + 2-Deoxy-D-ribose 1-phosphate (R12956, EC 3.2.2.10). Catalysed by pyrimidine/purine-5'-nucleotide nucleosidase: AFK67_16570.
  Thymidine <=> Thymine + 2-Deoxy-D-ribose 1-phosphate. Thymidine + Orthophosphate <=> Thymine + 2-Deoxy-D-ribose 1-phosphate (R01570, EC 2.4.2.2, 2.4.2.4). Catalysed by thymidine phosphorylase: AFK67_03110; purine/pyrimidine-nucleoside phosphorylase: AFK67_04850.
  dTTP => dTMP. dTTP + H2O <=> dTMP + Diphosphate (R11323, EC 3.6.1.9, 3.6.1.-). Catalysed by nucleoside triphosphate diphosphatase: mazG (AFK67_16520); nucleoside triphosphate pyrophosphatase: AFK67_01920.
  Ureidoacrylate => Aminoacrylate + Carbamate. Ureidoacrylate + H2O <=> Aminoacrylate + Carbamate (R09980, EC 3.5.1.110). Catalysed by ureidoacrylate peracid hydrolase: AFK67_07580.
  UTP => UMP. UTP + H2O <=> UMP + Diphosphate (R00662, EC 3.6.1.9, 3.6.1.-). Catalysed by nucleoside triphosphate diphosphatase: mazG; nucleoside triphosphate pyrophosphatase: AFK67_01920; UTP pyrophosphatase: AFK67_02525.
  UTP => dUTP. UTP + Formate <=> dUTP + CO2 + H2O (R11635, EC 1.1.98.6). Catalysed by ribonucleoside-triphosphate reductase (formate): AFK67_17690.
  CTP => CMP. CTP + H2O <=> CMP + Diphosphate (R00515, EC 3.6.1.65, 3.6.1.9, 3.6.1.-). Catalysed by nucleoside triphosphate diphosphatase: mazG; nucleoside triphosphate pyrophosphatase: AFK67_01920; (d)CTP diphosphatase: AFK67_08405.
  CMP => Cytosine. CMP + H2O <=> Cytosine + D-Ribose 5-phosphate (R00510, EC 3.2.2.10). Catalysed by pyrimidine/purine-5'-nucleotide nucleosidase: AFK67_16570.
  Cytosine => Uracil. Cytosine + H2O <=> Uracil + Ammonia (R00974, EC 3.5.4.1). Catalysed by cytosine/creatinine deaminase: AFK67_02945.
  Cytosine <=> Cytidine. Cytidine + Orthophosphate <=> Cytosine + alpha-D-Ribose 1-phosphate (R02296, EC 2.4.2.2). Catalysed by purine/pyrimidine-nucleoside phosphorylase: AFK67_04850.
  Cytidine => CMP. ATP + Cytidine <=> ADP + CMP (R00513, EC 2.7.1.48). Catalysed by uridine kinase: AFK67_13310.
  CMP => Cytidine. CMP + H2O <=> Cytidine + Orthophosphate (R00511, EC 3.1.3.5, 3.1.3.-). Catalysed by 5'-nucleotidase: AFK67_06135; 5'/3'-nucleotidase: surE; pyrimidine 5'-nucleotidase: AFK67_03075; 5'-nucleotidase / UDP-sugar diphosphatase: ushA.
  Cytidine => CMP. UTP + Cytidine <=> UDP + CMP (R00516). Catalysed by uridine kinase: AFK67_13310.
  CMP <=> CDP. ATP + CMP <=> ADP + CDP (R00512, EC 2.7.4.25). Catalysed by CMP/dCMP kinase: cmk (AFK67_07220).
  dCTP => dCMP. dCTP + H2O <=> dCMP + Diphosphate (R01668, EC 3.6.1.65). Catalysed by (d)CTP diphosphatase: AFK67_08405.
  dCMP => Deoxycytidine. dCMP + H2O <=> Deoxycytidine + Orthophosphate (R01664, EC 3.1.3.5, 3.1.3.89, 3.1.3.-). Catalysed by 5'-nucleotidase: AFK67_06135; 5'/3'-nucleotidase: surE; 5'-deoxynucleotidase: AFK67_14225; pyrimidine 5'-nucleotidase: AFK67_03075; 5'-nucleotidase / UDP-sugar diphosphatase: ushA.
  dCMP <=> dCDP. ATP + dCMP <=> ADP + dCDP (R01665, EC 2.7.4.25). Catalysed by CMP/dCMP kinase: cmk.
  2'-Deoxy-5-hydroxymethylcytidine-5'-diphosphate => 2'-Deoxy-5-hydroxymethylcytidine-5'-triphosphate. 2'-Deoxy-5-hydroxymethylcytidine-5'-diphosphate + ATP <=> 2'-Deoxy-5-hydroxymethylcytidine-5'-triphosphate + ADP (R00139, EC 2.7.4.6). Catalysed by nucleoside-diphosphate kinase: AFK67_15140.
  Deoxycytidine => Deoxyuridine. Deoxycytidine + H2O <=> Deoxyuridine + Ammonia (R02485, EC 3.5.4.5). Catalysed by cytidine deaminase: AFK67_13520.
  dCTP => dUTP. dCTP + H2O <=> dUTP + Ammonia (R02325, EC 3.5.4.13). Catalysed by dCTP deaminase: AFK67_13305.
  Cytidine => CMP. GTP + Cytidine <=> GDP + CMP (R00517, EC 2.7.1.48). Catalysed by uridine kinase: AFK67_13310.
  Cytidine => CMP. dATP + Cytidine <=> dADP + CMP (R01548). Catalysed by uridine kinase: AFK67_13310.
  Cytidine => Uridine. Cytidine + H2O <=> Uridine + Ammonia (R01878, EC 3.5.4.5). Catalysed by cytidine deaminase: AFK67_13520.
  Cytidine => CMP. dGTP + Cytidine <=> dGDP + CMP (R02091). Catalysed by uridine kinase: AFK67_13310.
  Cytidine => Cytosine. Cytidine + H2O <=> Cytosine + D-Ribose (R02137, EC 3.2.2.8). Catalysed by non-specific riboncleoside hydrolase: AFK67_03390.
  Cytidine => CMP. dCTP + Cytidine <=> dCDP + CMP (R02371). Catalysed by uridine kinase: AFK67_13310.
  Cytidine => CMP. dUTP + Cytidine <=> dUDP + CMP (R02372). Catalysed by uridine kinase: AFK67_13310.
  CTP => dCTP. CTP + Formate <=> dCTP + CO2 + H2O (R11636, EC 1.1.98.6). Catalysed by ribonucleoside-triphosphate reductase (formate): AFK67_17690.
  5-Methylcytosine => Thymine. 5-Methylcytosine + H2O <=> Thymine + Ammonia (R01411, EC 3.5.4.1). Catalysed by cytosine/creatinine deaminase: AFK67_02945.
  2',3'-Cyclic UMP => 3'-UMP. 2',3'-Cyclic UMP + H2O <=> 3'-UMP (R03538, EC 3.1.4.16). Catalysed by 2',3'-cyclic-nucleotide 2'-phosphodiesterase / 3'-nucleotidase: cpdB (AFK67_17895).
  3'-UMP => Uridine. 3'-UMP + H2O <=> Uridine + Orthophosphate (R01877, EC 3.1.3.6). Catalysed by 2',3'-cyclic-nucleotide 2'-phosphodiesterase / 3'-nucleotidase: cpdB; 5'/3'-nucleotidase: surE.
  2',3'-Cyclic CMP => 3'-CMP. 2',3'-Cyclic CMP + H2O <=> 3'-CMP (R03929, EC 3.1.4.16). Catalysed by 2',3'-cyclic-nucleotide 2'-phosphodiesterase / 3'-nucleotidase: cpdB.
  3'-CMP => Cytidine. 3'-CMP + H2O <=> Cytidine + Orthophosphate (R02370, EC 3.1.3.6). Catalysed by 2',3'-cyclic-nucleotide 2'-phosphodiesterase / 3'-nucleotidase: cpdB; 5'/3'-nucleotidase: surE.

## Modules complete in this genome
  De novo pyrimidine biosynthesis, glutamine (+ PRPP) => UMP (M00051)
  Pyrimidine ribonucleotide biosynthesis, UMP => UDP/UTP,CDP/CTP (M00052)
  Deoxyribonucleotide biosynthesis, ADP/GDP/CDP/UDP => dATP/dGTP/dCTP/dUTP (M00053)
  Pyrimidine deoxyribonucleotide biosynthesis, UDP => dTTP (M00938)
  Pyrimidine degradation, uracil => 3-hydroxypropanoate (M00939)
